Hexose metabolism in Prosthecobacter fusiformis

Class: Carbohydrate metabolism. Proteins placed by automatic annotation (unreviewed entries).

Member: aldose 1-epimerase (EC 5.1.3.3). Genes: EI77_04597 (A0A4V3FDY3)
  alpha-D-glucose = beta-D-glucose [RHEA:10264]
